Organism: Campylobacter iguaniorum. Proteins placed by automatic annotation (unreviewed entries).

Member: aconitate hydratase (EC 4.2.1.3); 2-methylisocitrate dehydratase (EC 4.2.1.99). Genes: acnB (CIG1485E_0902, A0A076F935)
  citrate = D-threo-isocitrate [RHEA:10336]
  (2S,3R)-3-hydroxybutane-1,2,3-tricarboxylate = 2-methyl-cis-aconitate + H2O [RHEA:17941]

Pathway: propanoate degradation (organic acid metabolism) in Campylobacter iguaniorum.
